Betaine biosynthesis via choline pathway in Rhodobacter ferrooxidans

Class: Amine and polyamine biosynthesis. Proteins placed by automatic annotation (unreviewed entries).

Sub-pathway: betaine aldehyde from choline (cytochrome c reductase route)
Step 1 of 1: choline dehydrogenase (EC 1.1.99.1). Genes: Rsw2DRAFT_1898 (C8S1H0)
  choline + A = betaine aldehyde + AH2 [RHEA:17433]

Sub-pathway: betaine from betaine aldehyde
Step 1 of 1: betaine-aldehyde dehydrogenase (EC 1.2.1.8). Genes: betB (Rsw2DRAFT_1899, C8S1H1)
  betaine aldehyde + NAD(+) + H2O = glycine betaine + NADH + 2 H(+) [RHEA:15305]

Not placed at a step:
Other members. Genes: betI (Rsw2DRAFT_1900, C8S1H2)
